Urate degradation in Rhizophagus irregularis

Class: Purine metabolism. Proteins placed by automatic annotation (unreviewed entries).

Sub-pathway: (S)-allantoin from urate
Step 1 of 3: factor independent urate hydroxylase (EC 1.7.3.3). Genes: RhiirA4_395162 (A0A2I1G2H6)
  urate + O2 + H2O = 5-hydroxyisourate + H2O2 [RHEA:21368]
